A KEGG organism pathway
Organism: Anaerocolumna sedimenticola (Prokaryotes > Bacteria > Clostridia > Anaerocolumna)
Genes are placed on KEGG's reference pathway by orthology. The organism may not use every step.

Genes
secY (Ana3638_07300): preprotein translocase subunit SecY [K03076]
secE (Ana3638_03920): preprotein translocase subunit SecE [K03073]
secG (Ana3638_19755): preprotein translocase subunit SecG [K03075]
secD (Ana3638_08865): protein translocase subunit SecD [K12257]
yajC (Ana3638_10755): preprotein translocase subunit YajC [K03210]
yidC (Ana3638_05455): membrane protein insertase YidC [K03217]
secA (Ana3638_03770): preprotein translocase subunit SecA [K03070; EC 7.4.2.8]
Ana3638_16650: signal recognition particle protein [K03106; EC 3.6.5.4]
ffs (Ana3638_05920): signal recognition particle sRNA large type [K01983]
ftsY (Ana3638_16595): signal recognition particle-docking protein FtsY [K03110]
lepB (Ana3638_07355): signal peptidase I [K03100; EC 3.4.21.89]
lepB (Ana3638_15595): signal peptidase I [K03100; EC 3.4.21.89]
lepB (Ana3638_15600): signal peptidase I [K03100; EC 3.4.21.89]
lepB (Ana3638_16680): signal peptidase I [K03100; EC 3.4.21.89]
lepB (Ana3638_16690): signal peptidase I [K03100; EC 3.4.21.89]
lspA (Ana3638_07915): signal peptidase II [K03101; EC 3.4.23.36]
lspA (Ana3638_16920): signal peptidase II [K03101; EC 3.4.23.36]

The pathway described above: Protein export - Anaerocolumna sedimenticola
KEGG pathway anr03060
Class: Genetic Information Processing > Folding, sorting and degradation
